# Jun
Organism: Mus musculus (translated from human by orthology)
Evidence: text mining, prediction, high-throughput screens or automatic expansion of pathway diagrams; not curated as such by hand
Identifier: P05627
Protein name: Transcription factor Jun

Text-mined or predicted regulation:
- Egf (Pro-epidermal growth factor) acts on Jun [REACH, Sparser; PMID 11401472, 12646240, 19118012, 31766464]
- Il33 (Interleukin-33) acts on Jun [REACH, Sparser; PMID 25367039, 33946554]
- Phlpp1 (PH domain leucine-rich repeat-containing protein phosphatase 1) acts on Jun [REACH; PMID 25281487, 30826633]
- Angpt1 (Angiopoietin-1) acts on Jun [REACH; PMID 24308939]
- Atm (Serine-protein kinase ATM) acts on Jun [NetworKIN; PMID 17570479]
- Bcl2 (Apoptosis regulator Bcl-2) acts on Jun [REACH; PMID 12499845]
- Cdk2 (Cyclin-dependent kinase 2) acts on Jun [NetworKIN; PMID 17570479]
- Cdk5 (Cyclin-dependent kinase 5) acts on Jun [RLIMS-P; PMID 11823425]
- Cpa1 (Carboxypeptidase A1) acts on Jun [REACH; PMID 31676236]
- Cxcl12 (Stromal cell-derived factor 1) acts on Jun [Sparser; PMID 25121739]
- F2 (Prothrombin) acts on Jun [REACH; PMID 29902535]
- Fn1 (Fibronectin) acts on Jun [REACH; PMID 24342046]
- Gdnf (Glial cell line-derived neurotrophic factor) acts on Jun [REACH; PMID 20615395]
- Gem (GTP-binding protein GEM) acts on Jun [REACH, Sparser; PMID 25240403]
- Ins1 (Insulin-1) acts on Jun [Sparser; PMID 12729803]
- Ins2 (Insulin-2) acts on Jun [Sparser; PMID 12729803]
- Lck (Proto-oncogene tyrosine-protein kinase LCK) acts on Jun [REACH; PMID 28539628]
- Lias (Lipoyl synthase, mitochondrial) acts on Jun [REACH; PMID 22203739]
- Mpz acts on Jun [REACH; PMID 18805449]
- Ndrg2 (Protein NDRG2) acts on Jun [REACH; PMID 18844221]
- Niban2 (Protein Niban 2) acts on Jun [REACH; PMID 30826633]
- Nts (Neurotensin/neuromedin N) acts on Jun [Sparser; PMID 20082306]
- Pag1 (Phosphoprotein associated with glycosphingolipid-enriched microdomains 1) acts on Jun [Sparser; PMID 19818398]
- Pkd1 (Polycystin-1) acts on Jun [Sparser; PMID 20082306]
- Ptk7 (Inactive tyrosine-protein kinase 7) acts on Jun [REACH; PMID 24618420]
- Sh2d1a (SH2 domain-containing protein 1A) acts on Jun [REACH; PMID 21559334]
- Slc2a1 (Solute carrier family 2, facilitated glucose transporter member 1) acts on Jun [Sparser; PMID 28542209]
- Slc39a7 (Zinc transporter SLC39A7) acts on Jun [REACH; PMID 28205653]
- Src (Proto-oncogene tyrosine-protein kinase Src) acts on Jun [REACH; PMID 16740711]
- Tkt (Transketolase) acts on Jun [REACH; PMID 24113186]
- Tnfrsf10b (Tumor necrosis factor receptor superfamily member 10B) acts on Jun [REACH; PMID 19010914]
- Wnt7a (Protein Wnt-7a) acts on Jun [REACH; PMID 35117830]
- Signalling regulators without a cited paper, each acts on Jun: Ifit2, Poldip3 [REACH]
- Jdp2 (Jun dimerization protein 2) induces transcription of Jun [ExTRI; PMID 12052888, 12903123, 20950777, 9580095]
- Ppara (Peroxisome proliferator-activated receptor alpha) represses transcription of Jun [GEREDB; PMID 10542237, 15838301, 17360982, 18754816]
- Hnf4a (Hepatocyte nuclear factor 4-alpha) induces transcription of Jun [ExTRI, PAZAR, DoRothEA confidence D; PMID 11070040, 15542842, 18434015]
- Egr2 (E3 SUMO-protein ligase EGR2) induces transcription of Jun [ExTRI; PMID 1427072, 2115122]
- Erf induces transcription of Jun [ExTRI; PMID 12533699, 15722512]
- Hif1a (Hypoxia-inducible factor 1-alpha) induces transcription of Jun [ExTRI, HTRIdb, PAZAR, DoRothEA confidence D; PMID 15794924, 19828020]
- Ncoa3 induces transcription of Jun [GEREDB; PMID 16860316, 16877447]
- Rela (Transcription factor p65) induces transcription of Jun [GEREDB; PMID 10646503, 17310108]
- Tbp (TATA-box-binding protein) induces transcription of Jun [ExTRI, GEREDB; PMID 17074809, 21106530]
- Ahr induces transcription of Jun [ExTRI; PMID 24190040]
- Atf1 (Cyclic AMP-dependent transcription factor ATF-1) induces transcription of Jun [ExTRI, RegNetwork, TRED, DoRothEA confidence D; PMID 12414794]
- Bmal1 (Basic helix-loop-helix ARNT-like protein 1) induces transcription of Jun [ExTRI; PMID 20930143]
- Cebpg (CCAAT/enhancer-binding protein gamma) induces transcription of Jun [ExTRI; PMID 8355682]
- Clock (Circadian locomoter output cycles protein kaput) induces transcription of Jun [ExTRI; PMID 20930143]
- Crem (cAMP-responsive element modulator) represses transcription of Jun [GEREDB; PMID 9517483]
- Ctcf (Transcriptional repressor CTCF) induces transcription of Jun [ExTRI, PAZAR, DoRothEA confidence D; PMID 22740398]
- Egr3 (Early growth response protein 3) induces transcription of Jun [ExTRI; PMID 1906159]
- Elk3 (ETS domain-containing protein Elk-3) induces transcription of Jun [ExTRI; PMID 11566878]
- Eno1 (Alpha-enolase) induces transcription of Jun [ExTRI; PMID 15794924]
- Ets1 (Protein C-ets-1) induces transcription of Jun [GEREDB, PAZAR, ReMap, DoRothEA confidence B; PMID 9178763]
- Hes1 (Transcription factor HES-1) induces transcription of Jun [ExTRI; PMID 16187211]
- Hmga2 (High mobility group protein HMGI-C) induces transcription of Jun [ExTRI; PMID 8404652]
- Id3 (DNA-binding protein inhibitor ID-3) induces transcription of Jun [ExTRI; PMID 23523789]
- Irf1 (Interferon regulatory factor 1) induces transcription of Jun [ExTRI; PMID 8015552]
- Kat7 (Histone acetyltransferase KAT7) induces transcription of Jun [ExTRI; PMID 20950777]
- Klf6 induces transcription of Jun [ExTRI; PMID 22961688]
- Kmt2a (Histone-lysine N-methyltransferase 2A) induces transcription of Jun [ExTRI; PMID 17578910]
- Myod1 (Myoblast determination protein 1) induces transcription of Jun [ExTRI; PMID 1313772]
- Myog (Myogenin) induces transcription of Jun [ExTRI; PMID 1313772]
- Nr0b2 (Nuclear receptor subfamily 0 group B member 2) induces transcription of Jun [GEREDB; PMID 19509248]
- Nr4a1 (Nuclear receptor subfamily 4 group A member 1) induces transcription of Jun [ExTRI; PMID 22345564]
- Stat5b (Signal transducer and activator of transcription 5B) induces transcription of Jun [ExTRI; PMID 11721695]
- Znf354c (Zinc finger protein 354C) induces transcription of Jun [ExTRI; PMID 22961688]
- Transcription factors without a cited paper, each regulates transcription of Jun: Arid3a, Cebpd, E2f7, Elf1, Etv1, Klf3, Pax6 [ReMap, DoRothEA confidence D]; Erg, Ets2, Pgr, Rara, Rarb, Rarg [RegNetwork, TRED, DoRothEA confidence D]; Foxa1, Gata2, Mitf, Tfap2c [PAZAR, DoRothEA confidence D]
- Phosphorylation at Tyr26 by Csk [REACH, Sparser; PMID 16740711, 23593342]; Src [REACH; PMID 16740711]
- Phosphorylation at Ser63 by Egf [REACH, Sparser; PMID 11401472, 12646240, 19118012, 31766464]; Jun [REACH, RLIMS-P, Sparser; PMID 10547357, 20688351, 26569339, 31533969]; Mapk14 [KEA, NCI-PID, Sparser; PMID 17570479, 25483191]; Phlpp1 [REACH; PMID 25281487, 30826633]; Il33 [REACH, Sparser; PMID 25367039, 33946554]; Fn1 [REACH; PMID 24342046]; Niban2 [REACH; PMID 30826633]; Angpt1 [REACH; PMID 24308939]; Tkt [REACH; PMID 24113186]; Slc39a7 [REACH; PMID 28205653]; Tnfrsf10b [REACH; PMID 19010914]; Sh2d1a [REACH; PMID 21559334]; Ndrg2 [REACH; PMID 18844221]; Ptk7 [REACH; PMID 24618420]; Gdnf [REACH; PMID 20615395]; F2 [REACH; PMID 29902535]; Iapp [REACH; PMID 12441106]; Cpa1 [REACH; PMID 31676236]; Wnt7a [REACH; PMID 35117830]; Lias [REACH; PMID 22203739]; Cxcl12 [Sparser; PMID 25121739]; Nts [Sparser; PMID 20082306]; Pkd1 [Sparser; PMID 20082306]; Poldip3 [REACH]; Ifit2 [REACH]
- Phosphorylation at Ser73 by Jun [REACH, Sparser; PMID 20688351, 31533969]; Bcl2 [REACH; PMID 12499845]; Egf [REACH, Sparser; PMID 19118012]; Phlpp1 [REACH; PMID 25281487]; Fn1 [REACH; PMID 24342046]; Niban2 [REACH; PMID 30826633]; Lck [REACH; PMID 28539628]; Gem [REACH, Sparser; PMID 25240403]; Mpz [REACH; PMID 18805449]; Nr3c1 [REACH; PMID 11514056]; Angpt1 [REACH; PMID 24308939]; Ins1 [Sparser; PMID 12729803]; Ins2 [Sparser; PMID 12729803]; Slc2a1 [Sparser; PMID 28542209]; Mapk14 [NCI-PID]
- Phosphorylation at Thr91 by Mapk9 [NCI-PID, PhosphoNetworks; PMID 14523011, 16076903]; Mapk14 [KEA; PMID 17570479]; Tkt [REACH; PMID 24113186]; Sh2d1a [REACH; PMID 21559334]
- Phosphorylation at Thr93 by Mapk9 [NCI-PID; PMID 14523011, 16076903]; Tkt [REACH; PMID 24113186]; Cdk2 [KEA; PMID 17570479]; Vrk1 [PhosphoNetworks]
- Phosphorylation at Thr95 by Mapk8 [REACH; PMID 24113186]
- Phosphorylation at Thr131 by Cdk5 [RLIMS-P; PMID 11823425]
- Phosphorylation at Tyr170 by Csk [REACH, RLIMS-P, Sparser; PMID 16740711, 19818398, 23593342]; Src [REACH; PMID 16740711]; Pag1 [Sparser; PMID 19818398]
- Phosphorylation at Thr242 by Mapk8 [KEA, PhosphoNetworks; PMID 17570479]; Cdk2 [KEA; PMID 17570479]; Mapk9 [PhosphoNetworks]
- Phosphorylation at Ser246 by Mapk9 [KEA, PhosphoNetworks; PMID 17570479]; Mapk8 [PhosphoNetworks]; Vrk1 [PhosphoNetworks]